Protein glycosylation in Thermococcus camini

Class: Protein modification. Proteins placed by automatic annotation (unreviewed entries).

Other members. Genes: TIRI35C_0153 (A0A7G2D489), TIRI35C_0174 (A0A7G2D5Q5), TIRI35C_1192 (A0A7G2D8X6)
